Organism: Brassica napus
Source: MapMan bin assignment (PLAZA 5.0)

Genes assigned to this bin (2):
- C06p10140
- A06p00360

MapMan bin: Lipid metabolism > lipid degradation > phospholipase activities > phospholipase D activities > phospholipase D (PLD-epsilon)
Identifier: 5.7.2.4.4
Parent bin: Lipid metabolism > lipid degradation > phospholipase activities > phospholipase D activities
